Vesicle trafficking > endocytic trafficking > ESCRT-mediated sorting > VPS4-VTA1 ESCRT-disassembly complex
Cucumis sativus, MapMan bin assignment (MapMan store resource 536)

Identifier: 22.3.1.4
Parent bin: Vesicle trafficking > endocytic trafficking > ESCRT-mediated sorting
Child terms with annotated genes: Vesicle trafficking > endocytic trafficking > ESCRT-mediated sorting > VPS4-VTA1 ESCRT-disassembly complex > ATPase component VPS4/SKD1 (1); Vesicle trafficking > endocytic trafficking > ESCRT-mediated sorting > VPS4-VTA1 ESCRT-disassembly complex > regulatory component VTA1/LIP5 (1)

Vesicle trafficking > endocytic trafficking > ESCRT-mediated sorting > VPS4-VTA1 ESCRT-disassembly complex > ATPase component VPS4/SKD1 (1):
csav3_6g015070

Vesicle trafficking > endocytic trafficking > ESCRT-mediated sorting > VPS4-VTA1 ESCRT-disassembly complex > regulatory component VTA1/LIP5 (1):
csav3_3g004730
